Lipopolysaccharide biosynthesis in Rhizobium mesoamericanum STM3625

Class: Bacterial outer membrane biogenesis. Proteins placed by automatic annotation (unreviewed entries).

Member: 3-deoxy-8-phosphooctulonate synthase (EC 2.5.1.55). Genes: kdsA (BN77_2724, K0PNV3)
  D-arabinose 5-phosphate + phosphoenolpyruvate + H2O = 3-deoxy-alpha-D-manno-2-octulosonate-8-phosphate + phosphate [RHEA:14053]
